Phenylacetate degradation in Lottiidibacillus patelloidae

Class: Aromatic compound metabolism. Proteins placed by automatic annotation (unreviewed entries).

Member: phenylacetate--CoA ligase (EC 6.2.1.30). Genes: paaF (CIB95_03180, A0A263BZK1)
  2-phenylacetate + ATP + CoA = phenylacetyl-CoA + AMP + diphosphate [RHEA:20956]
